Organism: Schizosaccharomyces pombe

Inferred computationally, by protein orthology, from the curated human pathway; names of forms and residue numbers follow that pathway's proteins.

Steps (the source gives no order):

(1) ZnT5 transports zinc into secretory granules in pancreatic beta cells
Inputs: Zn2+ [cytosol]
Outputs: Zn2+ [secretory granule lumen]
Catalysed by: cis4 [secretory granule membrane], zinc ion transmembrane transporter activity
Evidence (PubMed): 11904301
Follows, from another pathway: ZIP7 mediates zinc efflux from the endoplasmic reticulum

(2) ZnT5 transports zinc into the golgi apparatus
Inputs: Zn2+ [cytosol]
Outputs: Zn2+ [Golgi lumen]
Catalysed by: SLC30A5 dimer [Golgi membrane], zinc ion transmembrane transporter activity
Where:
  SLC30A5 dimer = complex of 2 cis4
Evidence (PubMed): 21713314, 33485965, 11904301
Follows, from another pathway: ZIP7 mediates zinc efflux from the endoplasmic reticulum

Participating genes (1): cis4

Pathway: Insulin processing
Reactome R-SPO-264876; GO: insulin processing (GO:0030070)

Part of: Peptide hormone metabolism

Evidence (PubMed): 16714477, 11815463, 9631292, 16549443, 11815450